Other glycan degradation - Paracrocinitomix mangrovi
KEGG pathway crm00511
Organism: Paracrocinitomix mangrovi (Prokaryotes > Bacteria > Bacteroidota > Paracrocinitomix)
Projected from a reference pathway through KEGG orthologs, so not all of it need apply to this organism.
Class: Metabolism > Glycan biosynthesis and metabolism

[Genes]
K6119_12760: hypothetical protein [K12373; EC 3.2.1.52]
K6119_02775: N(4)-(beta-N-acetylglucosaminyl)-L-asparaginase [K01444; EC 3.5.1.26]
